Organism: Cardamine hirsuta
Source: MapMan bin assignment (PLAZA 5.0)

Genes assigned to this bin (1):
- CARHR261140

MapMan bin: Coenzyme metabolism > molybdenum cofactor biosynthesis > molybdopterin biosynthesis > molybdopterin synthase complex > sulfur carrier component CNX7
Identifier: 7.1.2.2.2
Parent bin: Coenzyme metabolism > molybdenum cofactor biosynthesis > molybdopterin biosynthesis > molybdopterin synthase complex
